Fatty acid beta-oxidation in Halovibrio salipaludis

Class: Lipid metabolism. Proteins placed by automatic annotation (unreviewed entries).

Member: long-chain-acyl-CoA dehydrogenase (EC 1.3.8.8); medium-chain acyl-CoA dehydrogenase (EC 1.3.8.7). Genes: fadE (CK501_02615, A0A2A2FB49)
  a long-chain 2,3-saturated fatty acyl-CoA + oxidized [electron-transfer flavoprotein] + H(+) = a long-chain (2E)-enoyl-CoA + reduced [electron-transfer flavoprotein] [RHEA:17721]
  a medium-chain 2,3-saturated fatty acyl-CoA + oxidized [electron-transfer flavoprotein] + H(+) = a medium-chain (2E)-enoyl-CoA + reduced [electron-transfer flavoprotein] [RHEA:14477]
Member: acetyl-CoA C-acyltransferase (EC 2.3.1.16). Genes: fadA (CK501_05040, A0A2A2F8N5)
  an acyl-CoA + acetyl-CoA = a 3-oxoacyl-CoA + CoA [RHEA:21564]
Member: 3-hydroxyacyl-CoA dehydrogenase (EC 1.1.1.35). Genes: CK501_11250 (A0A2A2F443), CK501_05035 (A0A2A2F8I4)
  a (3S)-3-hydroxyacyl-CoA + NAD(+) = a 3-oxoacyl-CoA + NADH + H(+) [RHEA:22432]
Other members. Genes: CK501_12610 (A0A2A2F527)
